Organism: Pollutimonas bauzanensis. Proteins placed by automatic annotation (unreviewed entries).

Sub-pathway: dimethylallyl diphosphate from (2E)-4-hydroxy-3-methylbutenyl diphosphate
Step 1 of 1: 4-hydroxy-3-methylbut-2-enyl diphosphate reductase (EC 1.17.7.4). Genes: ispH (SAMN04488135_11690, A0A1M5ZNJ4)
  dimethylallyl diphosphate + 2 oxidized [2Fe-2S]-[ferredoxin] + H2O = (2E)-4-hydroxy-3-methylbut-2-enyl diphosphate + 2 reduced [2Fe-2S]-[ferredoxin] + 2 H(+) [RHEA:24825]
  isopentenyl diphosphate + 2 oxidized [2Fe-2S]-[ferredoxin] + H2O = (2E)-4-hydroxy-3-methylbut-2-enyl diphosphate + 2 reduced [2Fe-2S]-[ferredoxin] + 2 H(+) [RHEA:24488]

Pathway: dimethylallyl diphosphate biosynthesis (isoprenoid biosynthesis) in Pollutimonas bauzanensis.
